Organism: Burkholderia territorii. Proteins placed by automatic annotation (unreviewed entries).

Sub-pathway: 1-deoxy-D-xylulose 5-phosphate from D-glyceraldehyde 3-phosphate and pyruvate
Step 1 of 1: 1-deoxy-D-xylulose-5-phosphate synthase (EC 2.2.1.7). Genes: dxs (WT27_07995, A0A106DUB2)
  D-glyceraldehyde 3-phosphate + pyruvate + H(+) = 1-deoxy-D-xylulose 5-phosphate + CO2 [RHEA:12605]

Pathway: 1-deoxy-D-xylulose 5-phosphate biosynthesis (metabolic intermediate biosynthesis) in Burkholderia territorii.
